GMP biosynthesis in Enterococcus phoeniculicola ATCC BAA-412

Class: Purine metabolism. Proteins placed by automatic annotation (unreviewed entries).

Sub-pathway: GMP from XMP (L-Gln route)
Step 1 of 1: GMP synthase (glutamine-hydrolyzing) (EC 6.3.5.2). Genes: guaA (UC3_01224, R3TUP4)
  XMP + L-glutamine + ATP + H2O = GMP + L-glutamate + AMP + diphosphate + 2 H(+) [RHEA:11680]
